Carbohydrate metabolism

Organism: Glycine soja
Source: Plant Reactome R-GSO-2883407; GO: carbohydrate metabolic process (GO:0005975)

Inferred computationally, by protein orthology, from the curated rice pathway; names of forms and residue numbers follow that pathway's proteins.

Parent pathway: Metabolism and regulation
Sub-pathways:
- CMP-KDO biosynthesis II (from D-arabinose 5-phosphate)
- Cytosolic glycolysis
- Plastid glycolysis
- Calvin cycle
- Dolichyl-diphosphooligosaccharide biosynthesis
- Stachyose biosynthesis
- Cellulose biosynthesis
- Starch biosynthesis
- Sucrose biosynthesis
- GDP-D-rhamnose biosynthesis
- GDP-L-fucose biosynthesis I (from GDP-D-mannose)
- GDP-mannose metabolism
- Peptidoglycan biosynthesis I
- UDP-D-glucuronate biosynthesis (from myo-inositol)
- UDP-D-xylose biosynthesis
- UDP-L-arabinose biosynthesis and transport
- UDP-D-apiose biosynthesis
- Fructan biosynthesis
- Galactose degradation II
- Glycerol degradation I
- Mannose degradation
- Trehalose biosynthesis I
- Trehalose degradation II
- Xylan biosynthesis
- Xyloglucan biosynthesis
- Xylogalacturonan biosynthesis
- Xylose degradation

Genes (sub-pathways included) (325): LOC114367734, LOC114367833, LOC114367887, LOC114368290, LOC114368998, LOC114369174, LOC114369231, LOC114369952, LOC114370224, LOC114370552, LOC114370568, LOC114371126, LOC114371965, LOC114372035, LOC114372094, LOC114372095, LOC114372119, LOC114372154, LOC114372177, LOC114372290, LOC114372317, LOC114372413, LOC114372464, LOC114373420, LOC114373537, LOC114373779, LOC114373955, LOC114374110, LOC114374137, LOC114374367, LOC114374719, LOC114375324, LOC114375539, LOC114376652, LOC114376670, LOC114376672, LOC114376698, LOC114377039, LOC114377082, LOC114377208, LOC114377424, LOC114377458, LOC114377610, LOC114377677, LOC114378006, LOC114378095, LOC114378288, LOC114379354, LOC114379506, LOC114379527, LOC114379821, LOC114380031, LOC114380117, LOC114380228, LOC114380362, LOC114380445, LOC114380557, LOC114380740, LOC114380758, LOC114380787, LOC114380841, LOC114380934, LOC114380995, LOC114381401, LOC114381440, LOC114381856, LOC114381874, LOC114381945, LOC114382011, LOC114382126, LOC114382142, LOC114382169, LOC114382259, LOC114382330, LOC114382397, LOC114382667, LOC114382790, LOC114383284, LOC114383578, LOC114383650, LOC114383700, LOC114383737, LOC114384491, LOC114384500, LOC114384663, LOC114384676, LOC114384712, LOC114384785, LOC114384971, LOC114384985, LOC114386438, LOC114386609, LOC114387053, LOC114387222, LOC114387282, LOC114387342, LOC114387590, LOC114388195, LOC114388311, LOC114388504, LOC114388564, LOC114390372, LOC114390674, LOC114391240, LOC114391616, LOC114391767, LOC114391932, LOC114392046, LOC114392075, LOC114392110, LOC114392223, LOC114392258, LOC114392513, LOC114392613, LOC114392640, LOC114392929, LOC114393010, LOC114393126, LOC114393298, LOC114393362, LOC114393400, LOC114393671, LOC114393694, LOC114393701, LOC114393733, LOC114393768, LOC114393926, LOC114394013, LOC114394232, LOC114394236, LOC114394273, LOC114394572, LOC114394625, LOC114394841, LOC114394923, LOC114395034, LOC114395186, LOC114395316, LOC114395480, LOC114395909, LOC114395932, LOC114396202, LOC114396276, LOC114396454, LOC114396477, LOC114396499, LOC114396555, LOC114396556, LOC114396611, LOC114396763, LOC114396826, LOC114396828, LOC114397271, LOC114397560, LOC114397918, LOC114397956, LOC114398239, LOC114398560, LOC114398564, LOC114398816, LOC114398944, LOC114399212, LOC114399249, LOC114399696, LOC114399962, LOC114399964, LOC114400126, LOC114400162, LOC114400269, LOC114400400, LOC114400499, LOC114400512, LOC114400514, LOC114400531, LOC114400773, LOC114400846, LOC114401326, LOC114401439, LOC114401655, LOC114402087, LOC114402246, LOC114402431, LOC114402539, LOC114402589, LOC114403042, LOC114403281, LOC114403329, LOC114403463, LOC114403740, LOC114405888, LOC114405890, LOC114406273, LOC114406728, LOC114406838, LOC114406963, LOC114407060, LOC114407121, LOC114407145, LOC114407169, LOC114407177, LOC114407393, LOC114407405, LOC114407457, LOC114407493, LOC114407692, LOC114407919, LOC114408459, LOC114408495, LOC114408512, LOC114408630, LOC114408646, LOC114408697, LOC114408932, LOC114408973, LOC114408975, LOC114409107, LOC114409161, LOC114409168, LOC114409196, LOC114409257, LOC114409382, LOC114409609, LOC114409699, LOC114409812, LOC114409924, LOC114410008, LOC114410289, LOC114410378, LOC114410882, LOC114411638, LOC114411649, LOC114411818, LOC114411837, LOC114411844, LOC114411846, LOC114411947, LOC114411948, LOC114412136, LOC114412272, LOC114412333, LOC114412493, LOC114412653, LOC114412882, LOC114412977, LOC114413041, LOC114413349, LOC114413385, LOC114413456, LOC114413483, LOC114413528, LOC114413647, LOC114414100, LOC114414478, LOC114414517, LOC114414641, LOC114414709, LOC114414948, LOC114414991, LOC114414994, LOC114415135, LOC114415205, LOC114415233, LOC114415294, LOC114415454, LOC114415459, LOC114415558, LOC114415906, LOC114416266, LOC114416267, LOC114416466, LOC114416567, LOC114416768, LOC114416860, LOC114416885, LOC114417336, LOC114417419, LOC114417421, LOC114417971, LOC114418045, LOC114418046, LOC114418088, LOC114418264, LOC114418886, LOC114419007, LOC114419299, LOC114419417, LOC114419919, LOC114419948, LOC114420151, LOC114420274, LOC114420751, LOC114421020, LOC114421208, LOC114421369, LOC114421465, LOC114421725, LOC114421801, LOC114422032, LOC114422076, LOC114422078, LOC114422206, LOC114422354, LOC114422507, LOC114422691, LOC114422698, LOC114422744, LOC114422968, LOC114423026, LOC114423175, LOC114423351, LOC114423385, LOC114423575, LOC114423846, LOC114423908, LOC114424258, LOC114424528, LOC114425056, LOC114425057, LOC114425177, LOC114425242, LOC114425344, LOC114425350, LOC114425492, LOC114425599, LOC114425847